Path2Models BMID000000141145: Taurine and hypotaurine metabolism
Organism: Tetrahymena thermophila (strain SB210)
5 reactions and 7 genes.
The model assigns no subsystems; reactions are grouped by the KEGG pathway of their KEGG reaction, so a group may be only a fragment of its pathway. Arrows are two-way because the pipeline did not curate directions.

- H2O + NAD(+) + L-glutamate <-> H(+) + NADH(2-) + NH4(+) + 2-oxoglutarate in the intracellular. L-glutamate:NAD+ oxidoreductase (deaminating) (EC 1.4.1.2, 1.4.1.3, 1.4.1.4), encoded by TTHERM_00787250 or TTHERM_01048110 or TTHERM_01049200 or TTHERM_00192090.
- CO(2) + ammonioacetaldehyde + succinate(2-) + HSO(3)(-) <-> 2-oxoglutarate + taurine + dioxygen in the intracellular. Taurine, 2-oxoglutarate:O2 oxidoreductase (sulfite-forming) (EC 1.14.11.17), encoded by TTHERM_00823760.
- H(+) + L-cysteate(1-) <-> CO(2) + taurine in the intracellular. 3-Sulfo-L-alanine carboxy-lyase (taurine-forming) (EC 4.1.1.-, 4.1.1.15, 4.1.1.29), encoded by TTHERM_00289080.
- H(+) + 3-sulfino-L-alanine <-> CO(2) + hypotaurine zwitterion in the intracellular. 3-Sulfino-L-alanine carboxy-lyase (EC 4.1.1.15, 4.1.1.29), encoded by TTHERM_00289080.
- H2O + L-alanine zwitterion + NAD(+) <-> H(+) + NADH(2-) + NH4(+) + pyruvate in the intracellular. L-Alanine:NAD+ oxidoreductase (deaminating) (EC 1.4.1.1), encoded by TTHERM_00302100.